Organism: Streptomyces xiamenensis. Proteins placed by automatic annotation (unreviewed entries).

Sub-pathway: UMP from uracil
Step 1 of 1: uracil phosphoribosyltransferase (EC 2.4.2.9). Genes: upp (SXIM_25690, A0A0F7FVM6)
  UMP + diphosphate = 5-phospho-alpha-D-ribose 1-diphosphate + uracil [RHEA:13017]

Pathway: UMP biosynthesis via salvage pathway (pyrimidine metabolism) in Streptomyces xiamenensis.
